# External stimuli response > light > red/far red light > substrate adaptor module of CUL4-DDB1 ubiquitin ligase complex > regulator component SPA

Organism: Hordeum vulgare
Source: MapMan bin assignment (PLAZA 5.0)

Genes assigned to this bin (2):
- Horvu_MOREX_1H01G582200
- Horvu_MOREX_3H01G411200

Identifier: 26.1.1.3.2
Parent bin: External stimuli response > light > red/far red light > substrate adaptor module of CUL4-DDB1 ubiquitin ligase complex
